# Thiamine metabolism - Microbacterium lemovicicum
KEGG pathway mlv00730
Organism: Microbacterium lemovicicum (Prokaryotes > Bacteria > Actinomycetota > Microbacterium)
The steps and any description are KEGG's general ones. This genome's genes are matched to them by orthology.
Class: Metabolism > Metabolism of cofactors and vitamins

Reactions
Thiamin monophosphate => Thiamin diphosphate. ATP + Thiamin monophosphate <=> ADP + Thiamin diphosphate (R00617, EC 2.7.4.16). Catalysed by thiamine-monophosphate kinase: thiL (CVS47_01674).
Thiamin monophosphate => Thiamine. Thiamin monophosphate + H2O <=> Thiamine + Orthophosphate (R02135, EC 3.1.3.1, 3.1.3.100). Catalysed by alkaline phosphatase: phoA (CVS47_00919); ribosome biogenesis GTPase / thiamine phosphate phosphatase: rsgA (CVS47_00801).
Thiamin diphosphate => Thiamin monophosphate. Thiamin diphosphate + H2O <=> Thiamin monophosphate + Orthophosphate (R00615, EC 3.6.1.-). Catalysed by ribosome biogenesis GTPase / thiamine phosphate phosphatase: rsgA.
Thiamin diphosphate => Thiamin triphosphate. Thiamin diphosphate + ADP <=> Thiamin triphosphate + AMP (R11319, EC 2.7.4.3). Catalysed by adenylate kinase: adk (CVS47_00464).
D-Glyceraldehyde 3-phosphate + Pyruvate => 1-Deoxy-D-xylulose 5-phosphate. Pyruvate + D-Glyceraldehyde 3-phosphate <=> 1-Deoxy-D-xylulose 5-phosphate + CO2 (R05636, EC 2.2.1.7). Catalysed by 1-deoxy-D-xylulose-5-phosphate synthase: dxs_1 (CVS47_01432).
[Enzyme]-cysteine + L-Cysteine => [Enzyme]-S-sulfanylcysteine. [Enzyme]-cysteine + L-Cysteine <=> [Enzyme]-S-sulfanylcysteine + L-Alanine (R07460, EC 2.8.1.7). Catalysed by cysteine desulfurase: iscS_1 (CVS47_01620), iscS_2 (CVS47_01881).
